EMBL GEMs Pseudaminobacter salicylatoxidans KCT001: Valine, leucine, and isoleucine metabolism
Organism: Pseudaminobacter salicylatoxidans KCT001
16 reactions and 14 genes.
The model file names no subsystems; reactions are grouped by the subsystem or pathway that their identifiers have in BiGG, VMH, KEGG or MetaCyc, so a group may be only a fragment of its pathway.

1. Acetolactate synthase (ACLS), EC 2.2.1.6
   H+ + 2 Pyruvate -> (S)-2-Acetolactate + CO2  (cytosol)

2. Ketol-acid reductoisomerase (2,3-dihydroxy-3-methylbutanoate) (KARA1), EC 1.1.1.86
   (R)-2,3-Dihydroxy-3-methylbutanoate + NADP+ <-> (S)-2-Acetolactate + H+ + NADPH  (cytosol)
   Genes: WP_019171560.1

3. Dihydroxy-acid dehydratase (2,3-dihydroxy-3-methylbutanoate) (DHAD1), EC 4.2.1.9
   (R)-2,3-Dihydroxy-3-methylbutanoate -> 3-Methyl-2-oxobutanoate + H2O  (cytosol)
   Genes: WP_019171411.1

4. 2-isopropylmalate synthase (IPPS), EC 2.3.3.13
   3-Methyl-2-oxobutanoate + Acetyl-CoA + H2O -> 3-Carboxy-3-hydroxy-4-methylpentanoate + CoA + H+  (cytosol)
   Genes: WP_019169982.1 or WP_019170571.1 or WP_086002607.1

5. 2-isopropylmalate hydratase (IPPMIb), EC 4.2.1.33
   2-Isopropylmaleate + H2O <-> 3-Carboxy-3-hydroxy-4-methylpentanoate  (cytosol)
   Genes: WP_019170838.1 or (WP_019170814.1 and WP_019170838.1)

6. Valine transaminase (VALTA), EC 2.6.1.6
   2-Oxoglutarate + L-Valine <-> 3-Methyl-2-oxobutanoate + L-Glutamate  (cytosol)
   Genes: WP_019171470.1 or WP_019172141.1 or WP_019172969.1

7. Isoleucine transaminase (ILETA), EC 2.6.1.42
   2-Oxoglutarate + L-Isoleucine <-> (S)-3-Methyl-2-oxopentanoate + L-Glutamate  (cytosol)
   Genes: WP_019171470.1 or WP_019172141.1 or WP_019172969.1

8. Leucine transaminase (LEUTA), EC 2.6.1.67
   2-Oxoglutarate + L-Leucine <-> 4-Methyl-2-oxopentanoate + L-Glutamate  (cytosol)
   Genes: WP_019171470.1 or WP_019172969.1

9. Leucine transaminase (irreversible) (LEUTAi), EC 2.6.1.67
   4-Methyl-2-oxopentanoate + L-Glutamate -> 2-Oxoglutarate + L-Leucine  (cytosol)
   Genes: WP_019172141.1

10. 3-isopropylmalate dehydrogenase (IPMD), EC 1.1.1.85
   3-Carboxy-2-hydroxy-4-methylpentanoate + NAD+ -> 3-Carboxy-4-methyl-2-oxopentanoate + H+ + NADH  (cytosol)
   Genes: WP_019170818.1

11. 2-Oxo-4-methyl-3-carboxypentanoate decarboxylation (OMCDC), EC 1.1.1.85
   3-Carboxy-4-methyl-2-oxopentanoate + H+ -> 4-Methyl-2-oxopentanoate + CO2  (cytosol)
   Genes: none (spontaneous)

12. 3-isopropylmalate dehydratase (IPPMIa), EC 4.2.1.33
   3-Carboxy-2-hydroxy-4-methylpentanoate <-> 2-Isopropylmaleate + H2O  (cytosol)
   Genes: WP_019170838.1 or (WP_019170814.1 and WP_019170838.1)

13. L-threonine deaminase (THRD_L), EC 4.3.1.19
   L-Threonine -> 2-Oxobutanoate + Ammonium  (cytosol)
   Genes: WP_019170358.1 or WP_019173416.1 or WP_083867688.1

14. 2-aceto-2-hydroxybutanoate synthase (ACHBS), EC 2.2.1.6
   2-Oxobutanoate + H+ + Pyruvate -> (S)-2-Aceto-2-hydroxybutanoate + CO2  (cytosol)

15. Ketol-acid reductoisomerase (2-Acetolactate) (KARA2), EC 1.1.1.86
   (S)-2-Aceto-2-hydroxybutanoate + H+ + NADPH <-> (R)-2,3-Dihydroxy-3-methylpentanoate + NADP+  (cytosol)
   Genes: WP_019171560.1

16. Dihydroxy-acid dehydratase (2,3-dihydroxy-3-methylpentanoate) (DHAD2), EC 4.2.1.9
   (R)-2,3-Dihydroxy-3-methylpentanoate -> (S)-3-Methyl-2-oxopentanoate + H2O  (cytosol)
   Genes: WP_019171411.1

Genes: WP_019171411.1, WP_019171470.1, WP_019172141.1, WP_019172969.1, WP_019170818.1, WP_019170838.1, WP_019170814.1, WP_019169982.1, WP_019170571.1, WP_086002607.1, WP_019171560.1, WP_019170358.1, WP_019173416.1, WP_083867688.1